Organism: Chlorocebus sabaeus. Proteins placed by automatic annotation (unreviewed entries).

Sub-pathway: (R)-lactate from methylglyoxal
Step 1 of 2: lactoylglutathione lyase (EC 4.4.1.5). Genes: ENSCSAG00000010609.1 (A0A0D9RDZ4)
  (R)-S-lactoylglutathione = methylglyoxal + glutathione [RHEA:19069]

Pathway: methylglyoxal degradation (secondary metabolite metabolism) in Chlorocebus sabaeus.
